A KEGG organism pathway
Organism: Candidatus Nitrotoga sp. AM1P (Prokaryotes > Bacteria > Betaproteobacteria > Nitrotoga)
The steps and any description are KEGG's general ones. This genome's genes are matched to them by orthology.

[Reactions]
* L-Tyrosine <=> 3-(4-Hydroxyphenyl)pyruvate. L-Tyrosine + 2-Oxoglutarate <=> 3-(4-Hydroxyphenyl)pyruvate + L-Glutamate (R00734, EC 2.6.1.1, 2.6.1.9). Catalysed by aspartate aminotransferase: aspC (W01_09650); histidinol-phosphate aminotransferase: hisC2_1 (W01_07360), hisC2_2 (W01_21820).
* Prephenate => 3-(4-Hydroxyphenyl)pyruvate. Prephenate + NAD+ <=> 3-(4-Hydroxyphenyl)pyruvate + CO2 + NADH + H+ (R01728, EC 1.3.1.12). Catalysed by prephenate dehydrogenase: W01_07340.

[Compounds on the reference map, across all species]
L-Tyrosine; L-Proline; Prephenate; 3-(4-Hydroxyphenyl)pyruvate; Coumermycin A1; Novobiocin; Clorobiocin; 3-Dimethylallyl-4-hydroxyphenylpyruvate; 3-Dimethylallyl-4-hydroxymandelic acid; 3-Dimethylallyl-4-hydroxybenzoate; 3-Dimethylallyl-4-hydroxybenzaldehyde; 3-Dimethylallyl-beta-hydroxy-L-tyrosyl-[pcp]; L-Tyrosyl-[pcp]; beta-Hydroxy-L-tyrosyl-[pcp]; beta-Keto-L-tyrosyl-[pcp]; 2-Hydroxy-beta-keto-L-tyrosyl-[pcp]; 3-Amino-4,7-dihydroxycoumarin; 3-Amino-4,7-dihydroxy-8-chlorocoumarin; L-Prolyl-[pcp]; Chlorobiocic acid; Novclobiocin 105; Novclobiocin 104; Novobiocic acid; Demethyldecarbamoylnovobiocin; Decarbamoylnovobiocin; 3-Methylpyrrole-2,4-dicarboxylic acid; Coumermic acid; Coumermycin D; dTDP-5-dimethyl-L-lyxose; Pyrrole-2-carbonyl-[pcp]; 8-Demethylnovobiocic acid; 5-[[(4,7-Dihydroxy-2-oxo-2H-1-benzopyran-3-yl)amino]carbonyl]-4-methyl-1H-pyrrole-3-carboxylate

This pathway is Novobiocin biosynthesis - Candidatus Nitrotoga sp. AM1P.
KEGG pathway nim00401
Class: Metabolism > Biosynthesis of other secondary metabolites

[Drugs]
* Coumermycin (USAN)

[Related pathways]
* Arginine and proline metabolism; Phenylalanine, tyrosine and tryptophan biosynthesis; Polyketide sugar unit biosynthesis
